Pyridoxal 5'-phosphate salvage in Parahaliea maris

Class: Cofactor metabolism. Proteins placed by automatic annotation (unreviewed entries).

Sub-pathway: pyridoxal 5'-phosphate from pyridoxine 5'-phosphate
Step 1 of 1: pyridoxal 5'-phosphate synthase (EC 1.4.3.5). Genes: pdxH (FV139_20230, A0A5C8ZLD4)
  pyridoxine 5'-phosphate + O2 = pyridoxal 5'-phosphate + H2O2 [RHEA:15149]
  pyridoxamine 5'-phosphate + O2 + H2O = pyridoxal 5'-phosphate + H2O2 + NH4(+) [RHEA:15817]
